(R)-mevalonate degradation in Vagococcus lutrae LBD1

Class: Metabolic intermediate metabolism. Proteins placed by automatic annotation (unreviewed entries).

Sub-pathway: (S)-3-hydroxy-3-methylglutaryl-CoA from (R)-mevalonate
Step 1 of 1: hydroxymethylglutaryl-CoA reductase (EC 1.1.1.88). Genes: T233_00958 (V6Q5Z3)
  (R)-mevalonate + 2 NAD(+) + CoA = (3S)-3-hydroxy-3-methylglutaryl-CoA + 2 NADH + 2 H(+) [RHEA:14833]
